Organism: Mycolicibacterium helvum. Proteins placed by automatic annotation (unreviewed entries).

Member: glucose-1-phosphate adenylyltransferase (EC 2.7.7.27). Genes: glgC (MHEL_08370, A0A7I7SZU6)
  alpha-D-glucose 1-phosphate + ATP + H(+) = ADP-alpha-D-glucose + diphosphate [RHEA:12120]
Member: maltokinase (EC 2.7.1.175). Genes: mak (MHEL_20890, A0A7I7T6V2)
  D-maltose + ATP = alpha-maltose 1-phosphate + ADP + H(+) [RHEA:31915]
Other members. Genes: glgB (MHEL_06310, A0A7I7T014)

Pathway: glycogen biosynthesis (glycan biosynthesis) in Mycolicibacterium helvum.
